Phaseic acid biosynthesis

Organism: Oryza sativa Indica Group
Source: Plant Reactome R-OSI-1119609; GO: phaseic acid biosynthetic process (GO:0010379)

Inferred computationally, by protein orthology, from the curated rice pathway; names of forms and residue numbers follow that pathway's proteins.

Part of: Secondary metabolism

Steps:

Reaction 1: (+)-abscisic acid 8'-hydroxylase
ABA + NADPH + H+ + O2 → 8'-hydroxyabscisate + NADP+ + H2O
Takes place in: cytosol
Catalyst: (+)-abscisic acid 8'-hydroxylase, (+)-abscisic acid 8'-hydroxylase activity (EC 1.14.14.137)
Where:
  ABA = (+)-abscisate
  (+)-abscisic acid 8'-hydroxylase = any of CYP707A5, CYP707A7

Genes (2): CYP707A5, CYP707A7